A KEGG organism pathway
Organism: Macrococcus equi (Prokaryotes > Bacteria > Bacilli > Macrococcus)
Projected from a reference pathway through KEGG orthologs, so not all of it need apply to this organism.
Only part of this genome's gene assignments is listed here.

[Reactions]
* Formamide => Ammonia. Formamide + H2O <=> Formate + Ammonia (R00524, EC 3.5.1.49). Catalysed by formamidase: fmdA (ACMGE4_02070).
* Glycine <=> L-Serine. 5,10-Methylenetetrahydrofolate + Glycine + H2O <=> Tetrahydrofolate + L-Serine (R00945, EC 2.1.2.1). Catalysed by glycine hydroxymethyltransferase: glyA (ACMGE4_00335).

The pathway described above: Cyanoamino acid metabolism - Macrococcus equi
KEGG pathway maeq00460
Class: Metabolism > Metabolism of other amino acids
